DNA replication in Streptococcus infantis ATCC 700779

Class: Genetic information processing. Proteins placed by automatic annotation (unreviewed entries).

Member: ribonucleoside-diphosphate reductase (EC 1.17.4.1). Genes: nrdE (HMPREF9423_0905, E8K092), nrdF (HMPREF9423_0907, E8K094)
  a 2'-deoxyribonucleoside 5'-diphosphate + [thioredoxin]-disulfide + H2O = a ribonucleoside 5'-diphosphate + [thioredoxin]-dithiol [RHEA:23252]
